Receptor: AT3G14380
Organism: Arabidopsis thaliana

Ligands in cell-cell communication lists:
GRI (Protein GRIM REAPER): listed by PlantPhoneDB; from STRING
PGAZAT: listed by PlantPhoneDB; from STRING